Organism: Mycolicibacterium madagascariense. Proteins placed by automatic annotation (unreviewed entries).

Sub-pathway: D-ribose 5-phosphate from beta-D-ribopyranose
Step 2 of 2: ribokinase (EC 2.7.1.15). Genes: rbsK (MMAD_24170, A0A7I7XG04)
  D-ribose + ATP = D-ribose 5-phosphate + ADP + H(+) [RHEA:13697]

Pathway: D-ribose degradation (carbohydrate metabolism) in Mycolicibacterium madagascariense.
